# Porphyrin metabolism - Adhaeretor mobilis
KEGG pathway amob00860
Organism: Adhaeretor mobilis (Prokaryotes > Bacteria > Planctomycetota > Adhaeretor)
Projected from a reference pathway through KEGG orthologs, so not all of it need apply to this organism.
Class: Metabolism > Metabolism of cofactors and vitamins

Porphyrins are a group of chemical compounds with the backbone ring structure consisting of four linked pyrrole units. Metal complexes of porphyrins, as well as those of corrinoids with the one-carbon shorter ring structure, play important biological roles. They include iron-containing heme, magnesium-containing chlorophyll, nickel-containing coenzyme F430 and cobalt-containing cobamide (such as vitamin B12 coenzyme) as shown in this map.

## Heme biosynthesis, bacteria, glutamyl-tRNA => coproporphyrin III => heme (module M00926, complete in this genome)
(1) L-Glutamyl-tRNA(Glu) => (S)-4-Amino-5-oxopentanoate. L-Glutamyl-tRNA(Glu) + NADPH + H+ <=> (S)-4-Amino-5-oxopentanoate + tRNA(Glu) + NADP+ (R04109, EC 1.2.1.70). Catalysed by glutamyl-tRNA reductase: hemA (HG15A2_49760).
(2) (S)-4-Amino-5-oxopentanoate => 5-Aminolevulinate. 5-Aminolevulinate <=> (S)-4-Amino-5-oxopentanoate (R02272, EC 5.4.3.8). Catalysed by glutamate-1-semialdehyde 2,1-aminomutase: hemL (HG15A2_20460).
(3) 5-Aminolevulinate => Porphobilinogen. 2 5-Aminolevulinate <=> Porphobilinogen + 2 H2O (R00036, EC 4.2.1.24). Catalysed by porphobilinogen synthase: hemB (HG15A2_20250).
(4) Porphobilinogen => Hydroxymethylbilane. 4 Porphobilinogen + H2O <=> Hydroxymethylbilane + 4 Ammonia (R00084, EC 2.5.1.61). Catalysed by hydroxymethylbilane synthase: hemC (HG15A2_15860).
(5) Hydroxymethylbilane => Uroporphyrinogen III. Hydroxymethylbilane <=> Uroporphyrinogen III + H2O (R03165, EC 4.2.1.75). Catalysed by uroporphyrinogen III methyltransferase / synthase: nasF (HG15A2_35350).
(6) Uroporphyrinogen III => Coproporphyrinogen III. Uroporphyrinogen III <=> Coproporphyrinogen III + 4 CO2 (R03197, EC 4.1.1.37). Catalysed by uroporphyrinogen decarboxylase: hemE (HG15A2_47000).
(7) Coproporphyrinogen III => Coproporphyrin III. Coproporphyrinogen III + 3 Oxygen <=> Coproporphyrin III + 3 Hydrogen peroxide (R04178, EC 1.3.3.15). Catalysed by protoporphyrinogen/coproporphyrinogen III oxidase: hemY_1 (HG15A2_16360).
(8) Coproporphyrin III => Fe-coproporphyrin III. Fe-coproporphyrin III + 2 H+ <=> Coproporphyrin III + Fe2+ (R11329, EC 4.99.1.9). Catalysed by protoporphyrin/coproporphyrin ferrochelatase: hemH (HG15A2_20060).
(9) Fe-coproporphyrin III => Heme. Fe-coproporphyrin III + 2 Hydrogen peroxide <=> Heme + 2 CO2 + 4 H2O (R11522, EC 1.3.98.5). Catalysed by hydrogen peroxide-dependent heme synthase: HG15A2_19530.

## Heme biosynthesis, plants and bacteria, glutamate => heme (module M00121, partly present)
(1) L-Glutamate => L-Glutamyl-tRNA(Glu). tRNA(Glu) + L-Glutamate + ATP <=> L-Glutamyl-tRNA(Glu) + Diphosphate + AMP (R05578, EC 6.1.1.17). Catalysed by glutamyl-tRNA synthetase: HG15A2_00610, gltX (HG15A2_30510).
(2) L-Glutamyl-tRNA(Glu) => (S)-4-Amino-5-oxopentanoate. Reaction R04109 (hemA), as in step 1 of module M00926.
(3) (S)-4-Amino-5-oxopentanoate => 5-Aminolevulinate. Reaction R02272 (hemL), as in step 2 of module M00926.
(4) 5-Aminolevulinate => Porphobilinogen. Reaction R00036 (hemB), as in step 3 of module M00926.
(5) Porphobilinogen => Hydroxymethylbilane. Reaction R00084 (hemC), as in step 4 of module M00926.
(6) Hydroxymethylbilane => Uroporphyrinogen III. Reaction R03165 (nasF), as in step 5 of module M00926.
(7) Uroporphyrinogen III => Coproporphyrinogen III. Reaction R03197 (hemE), as in step 6 of module M00926.
(8) Coproporphyrinogen III => Protoporphyrinogen IX. Reaction R03220 or R06895. No gene is listed for this step.
(9) Protoporphyrinogen IX => Protoporphyrin. Protoporphyrinogen IX + 3 Oxygen <=> Protoporphyrin + 3 Hydrogen peroxide (R03222, EC 1.3.3.4). Catalysed by protoporphyrinogen/coproporphyrinogen III oxidase: hemY_1.
(10) Protoporphyrin => Heme. Protoporphyrin + Fe2+ <=> Heme + 2 H+ (R00310, EC 4.98.1.1). Catalysed by protoporphyrin/coproporphyrin ferrochelatase: hemH.

## Further reactions
  Uroporphyrinogen III => Precorrin 2. 2 S-Adenosyl-L-methionine + Uroporphyrinogen III <=> 2 S-Adenosyl-L-homocysteine + Precorrin 2 (R03194, EC 2.1.1.107). Catalysed by uroporphyrinogen III methyltransferase / synthase: nasF.
  Cobalt-dihydro-precorrin 6 => Cobalt-precorrin 7. Cobalt-dihydro-precorrin 6 + S-Adenosyl-L-methionine <=> Cobalt-precorrin 7 + S-Adenosyl-L-homocysteine + CO2 (R07774, EC 2.1.1.196). Catalysed by precorrin-6B C5,15-methyltransferase / cobalt-precorrin-6B C5,C15-methyltransferase: cobL (HG15A2_21960).
  Cobalt-precorrin 7 => Cobalt-precorrin 8. Cobalt-precorrin 7 + S-Adenosyl-L-methionine <=> Cobalt-precorrin 8 + S-Adenosyl-L-homocysteine (R07775, EC 2.1.1.289). Catalysed by precorrin-6B C5,15-methyltransferase / cobalt-precorrin-6B C5,C15-methyltransferase: cobL.
  Precorrin 6Y => Precorrin 8X. 2 S-Adenosyl-L-methionine + Precorrin 6Y <=> 2 S-Adenosyl-L-homocysteine + Precorrin 8X + CO2 (R05149, EC 2.1.1.132). Catalysed by precorrin-6B C5,15-methyltransferase / cobalt-precorrin-6B C5,C15-methyltransferase: cobL.
  Cob(II)yrinate a,c diamide => Adenosyl cobyrinate a,c diamide. 2 ATP + 2 Cob(II)yrinate a,c diamide + [Reduced NADPH---hemoprotein reductase] <=> 2 Triphosphate + 2 Adenosyl cobyrinate a,c diamide + [Oxidized NADPH---hemoprotein reductase] (R12184, EC 2.5.1.17). Catalysed by cob(I)alamin adenosyltransferase: yvqK (HG15A2_36550).
  Cob(I)yrinate a,c diamide => Adenosyl cobyrinate a,c diamide. Cob(I)yrinate a,c diamide + ATP <=> Adenosyl cobyrinate a,c diamide + Triphosphate (R05220, EC 2.5.1.17). Catalysed by cob(I)alamin adenosyltransferase: yvqK.
  Uroporphyrinogen I => Coproporphyrinogen I. Uroporphyrinogen I <=> Coproporphyrinogen I + 4 CO2 (R04972, EC 4.1.1.37). Catalysed by uroporphyrinogen decarboxylase: hemE.
  Protoporphyrin => Magnesium protoporphyrin. ATP + Protoporphyrin + Magnesium cation + H2O <=> ADP + Orthophosphate + Magnesium protoporphyrin + 2 H+ (R03877, EC 6.6.1.1). Catalysed by magnesium chelatase subunit I: HG15A2_40310.
  Fe2+ => Fe3+. Oxygen + 4 Fe2+ + 4 H+ <=> 4 Fe3+ + 2 H2O (R00078, EC 1.16.3.1). Catalysed by bacterioferritin: bfr_1 (HG15A2_01410), bfr_2 (HG15A2_36000).
  Heme => Heme O. Heme + H2O + trans,trans-Farnesyl diphosphate <=> Heme O + Diphosphate (R07411, EC 2.5.1.141). Catalysed by heme o synthase: ctaB1 (HG15A2_35060).
  Heme O => Heme A. Heme O + H2O + 2 Acceptor <=> Heme A + 2 Reduced acceptor (R07412, EC 1.17.99.9). Catalysed by heme a synthase: ctaA (HG15A2_35050).
  Cob(I)alamin => Cobamide coenzyme. ATP + Cob(I)alamin <=> Triphosphate + Cobamide coenzyme (R01492, EC 2.5.1.17). Catalysed by cob(I)alamin adenosyltransferase: yvqK.
  Cobinamide => Adenosyl cobinamide. ATP + Cobinamide <=> Triphosphate + Adenosyl cobinamide (R07268, EC 2.5.1.17). Catalysed by cob(I)alamin adenosyltransferase: yvqK.

## Compounds on the reference map, across all species
L-Glutamate; Heme; Glycine; L-Threonine; Cobamide coenzyme; 5-Aminolevulinate; Bilirubin; Biliverdin; Cytochrome c; Cob(II)alamin; Siroheme; Cob(I)alamin; Porphobilinogen; Aquacob(III)alamin; Hydroxymethylbilane; Uroporphyrinogen III; Protoporphyrinogen IX; Hemoglobin; Chlorophyllide; Protoporphyrin; Precorrin 2; Uroporphyrin III; 4,5-Dioxopentanoate; Cyanocobalamin; Protochlorophyllide; L-Glutamyl-tRNA(Glu); Transferrin[Fe(II)]2; Dimethylbenzimidazole; Transferrin[Fe(III)]2; (R)-1-Aminopropan-2-ol; Coproporphyrinogen III; Aminoimidazole ribotide; Magnesium protoporphyrin; (S)-4-Amino-5-oxopentanoate; D-1-Aminopropan-2-ol O-phosphate; Magnesium protoporphyrin monomethyl ester; N1-(5-Phospho-alpha-D-ribosyl)-5,6-dimethylbenzimidazole; Chlorophyll a; Chlorophyll b; Uroporphyrinogen I; Uroporphyrin I; Coproporphyrinogen I; Coproporphyrin I; Coproporphyrin III; Precorrin 3A; Cobyrinate; Cobinamide; alpha-Ribazole; Coenzyme F430; Sirohydrochlorin; Apoferritin; Apotransferrin; Oxyhemoglobin; Myoglobin; Cytochrome a; Catalase; Peroxidase; (3Z)-Phycocyanobilin; Bilirubin beta-diglucuronide; L-Urobilinogen; I-Urobilinogen; D-Urobilinogen; L-Urobilin; Urobilin; D-Urobilin; Pheophytin a; Bacteriopheophytin; (3Z)-Phycoerythrobilin; (3Z)-Phytochromobilin; Precorrin 6Y; Precorrin 6X; Hydrogenobyrinate; Precorrin 3B; Precorrin 4; Precorrin 8X; Precorrin 5; Hydrogenobyrinate a,c diamide; Cob(II)yrinate a,c diamide; Cob(I)yrinate a,c diamide; Adenosyl cobyrinate a,c diamide; Adenosyl cobyrinate hexaamide; Adenosyl cobinamide; Adenosyl cobinamide phosphate; Adenosine-GDP-cobinamide; Bacteriochlorophyll a; Bacteriochlorophyll b; Cobalt-sirohydrochlorin; Cobalt-precorrin 4; Cobalt-precorrin 6; Cobalt-dihydro-precorrin 6; Cobalt-precorrin 8; 15,16-Dihydrobiliverdin; 13(1)-Hydroxy-magnesium-protoporphyrin IX 13-monomethyl ester; 13(1)-Oxo-magnesium-protoporphyrin IX 13-monomethyl ester; Divinylprotochlorophyllide; Divinyl chlorophyllide a; Divinylchlorophyll a; Zn-Bacteriochlorophyll a; L-Threonine O-3-phosphate; Fe2+; Fe3+; Heme A; Heme O; Cobalt-precorrin 5A; Cobalt-precorrin 5B; Cobalt-precorrin 7; 7(1)-Hydroxychlorophyllide a; Chlorophyllide b; Cobalt-factor III; Pheophorbide a; Red chlorophyll catabolite; Pyropheophorbide a; Primary fluorescent chlorophyll catabolite; 7(1)-Hydroxychlorophyll a; 3-Vinylbacteriochlorophyllide a; 3-Hydroxyethylbacteriochlorophyllide a; 3-Hydroxyethylchlorophyllide a; Bacteriochlorophyllide a; Bacteriochlorophyllide b; 8-Ethyl-12-methyl-3-vinylbacteriochlorophyllide d; Bacteriochlorophyllide d; Bacteriochlorophyllide c; Bacteriochlorophyll d; Bacteriochlorophyll c; Ferritin; 5-Oxo-delta-bilirubin; Geranylgeranyl bacteriochlorophyllide a; Fe-coproporphyrin III; 8,12-Diethyl-3-vinylbacteriochlorophyllide d; 12-Ethyl-8-propyl-3-vinylbacteriochlorophyllide d; 12-Ethyl-8-isobutyl-3-vinylbacteriochlorophyllide d; 8-Ethyl-12-methylbacteriochlorophyllide d; 8,12-Diethylbacteriochlorophyllide d; 12-Ethyl-8-propylbacteriochlorophyllide d; 12-Ethyl-8-isobutylbacteriochlorophyllide d; Geranylgeranyl bacteriochlorophyllide b; Nickel-sirohydrochlorin; Nickel-sirohydrochlorin a,c-diamide; 15,17(3)-Seco-F430-17(3)-acid; Bacteriochlorophyllide e; Biliverdin-IX-delta; Biliverdin-IX-beta; 5-Hydroxybenzimidazole; 12,18-Didecarboxysiroheme; Dihydro-heme d1; Heme d1; 5-Methoxybenzimidazole; 5-Methoxy-6-methylbenzimidazole

## Modules complete in this genome
  Heme biosynthesis, bacteria, glutamyl-tRNA => coproporphyrin III => heme (M00926)

## Related pathways
  Purine metabolism; Alanine, aspartate and glutamate metabolism; Glycine, serine and threonine metabolism; Riboflavin metabolism
